One subsystem of Minicystis-rosea (paromita98/RECONSTRUCTION-OF-GENOME-SCALE-METABOLIC-MODEL), a genome-scale metabolic model of Minicystis rosea: 3 reactions and 5 genes.

1. (S)-3-Hydroxybutanoyl-CoA:NADP+ oxidoreductase, EC 1.1.1.157
   H+ + NADPH + Acetoacetyl-CoA => NADP + (S)-3-Hydroxybutyryl-CoA  (cytosol)
   Genes: NZ_CP016211_1_12355973_12355128

2. (S)-3-Hydroxybutanoyl-CoA:NADP+ oxidoreductase, EC 1.1.1.36
   2 H+ + NADPH + Acetoacetyl-CoA => NADP + 3-Hydroxybutanoyl-CoA  (cytosol)
   Genes: NZ_CP016211_1_11580720_11578555 or NZ_CP016211_1_3588339_3586228 or NZ_CP016211_1_12355973_12355128

3. (S)-3-hydroxyacyl-CoA:NAD+ oxidoreductase, EC 1.1.1.35
   H+ + NADH + 3-Oxoadipyl-CoA => NAD + (3S)-3-Hydroxyadipyl-CoA  (cytosol)
   Genes: NZ_CP016211_1_11580693_11578555 or NZ_CP016211_1_3588381_3586222

Genes: NZ_CP016211_1_12355973_12355128, NZ_CP016211_1_11580720_11578555, NZ_CP016211_1_3588339_3586228, NZ_CP016211_1_11580693_11578555, NZ_CP016211_1_3588381_3586222

Subsystem: PYR-TO-BUT-NADPH